Organism: Aspergillus minisclerotigenes. Proteins placed by automatic annotation (unreviewed entries).

Member: diacylglycerol O-acyltransferase (EC 2.3.1.20). Genes: BDV30DRAFT_220828 (A0A5N6IKZ2)
  an acyl-CoA + a 1,2-diacyl-sn-glycerol = a triacyl-sn-glycerol + CoA [RHEA:10868]

Pathway: triacylglycerol biosynthesis (glycerolipid metabolism) in Aspergillus minisclerotigenes.
